# Zc3h10
Organism: Mus musculus (translated from human by orthology)
Identifier: Q8R205
Protein name: Zinc finger CCCH domain-containing protein 10

Regulation collected from pathway and interaction resources:
E2f4 (Transcription factor E2F4) regulates transcription of Zc3h10 [HTRIdb; PMID 17531812]
Foxp3 (Forkhead box protein P3) regulates transcription of Zc3h10 [HTRIdb; PMID 20554955]
Phosphorylation at Ser126 by Mapk14 [PhosphoSite]
Binding partners, no direction known: Atxn1 [HPRD, IntAct, Lit-BM-17, SPIKE; PMID 16713569, 23275563, 32814053, 17145710]; Dazap2 [HuRI, IntAct, SPIKE; PMID 19060904, 32296183]; Rbpms [HPRD, IntAct, SPIKE; PMID 16189514, 25416956, 17145710]